alpha-Linolenic acid metabolism - Nocardia wallacei
KEGG pathway nwl00592
Organism: Nocardia wallacei (Prokaryotes > Bacteria > Actinomycetota > Nocardia)
Genes are placed on KEGG's reference pathway by orthology. The organism may not use every step.
Class: Metabolism > Lipid metabolism

## Reactions
  OPC8-CoA => trans-2-Enoyl-OPC8-CoA. OPC8-CoA + FAD <=> trans-2-Enoyl-OPC8-CoA + FADH2 (R07888, EC 1.3.3.6). Catalysed by acyl-CoA oxidase: NWFMUON74_42470.
  3-Oxo-OPC8-CoA => OPC6-CoA. OPC6-CoA + Acetyl-CoA <=> CoA + 3-Oxo-OPC8-CoA (R07891, EC 2.3.1.16). Catalysed by acetyl-CoA acyltransferase: fadA6 (NWFMUON74_05120), NWFMUON74_05260, NWFMUON74_13600, NWFMUON74_28130, NWFMUON74_50860, fadA (NWFMUON74_58400), NWFMUON74_62440, NWFMUON74_70080.
  OPC6-CoA => trans-2-Enoyl-OPC6-CoA. OPC6-CoA + FAD <=> trans-2-Enoyl-OPC6-CoA + FADH2 (R07892, EC 1.3.3.6). Catalysed by acyl-CoA oxidase: NWFMUON74_42470.
  3-Oxo-OPC6-CoA => OPC4-CoA. OPC4-CoA + Acetyl-CoA <=> CoA + 3-Oxo-OPC6-CoA (R07895, EC 2.3.1.16). Catalysed by acetyl-CoA acyltransferase: fadA6, NWFMUON74_05260, NWFMUON74_13600, NWFMUON74_28130, NWFMUON74_50860, fadA, NWFMUON74_62440, NWFMUON74_70080.
  OPC4-CoA => trans-2-Enoyl-OPC4-CoA. OPC4-CoA + FAD <=> trans-2-Enoyl-OPC4-CoA + FADH2 (R07896, EC 1.3.3.6). Catalysed by acyl-CoA oxidase: NWFMUON74_42470.
  3-Oxo-OPC4-CoA => (+)-7-Isojasmonic acid CoA. (+)-7-Isojasmonic acid CoA + Acetyl-CoA <=> CoA + 3-Oxo-OPC4-CoA (R07899, EC 2.3.1.16). Catalysed by acetyl-CoA acyltransferase: fadA6, NWFMUON74_05260, NWFMUON74_13600, NWFMUON74_28130, NWFMUON74_50860, fadA, NWFMUON74_62440, NWFMUON74_70080.
